Organism: Chenopodium quinoa
Source: MapMan bin assignment (MapMan store resource 546)

Subgroup 1 (103):
aur62000115-ra, aur62000244-ra, aur62001838-ra, aur62001998-ra, aur62002080-ra, aur62002136-ra, aur62002596-ra, aur62003804-ra, aur62003939-ra, aur62004043-ra, aur62004326-ra, aur62004517-ra, aur62004628-ra, aur62004818-ra, aur62005744-ra, aur62006590-ra, aur62007312-ra, aur62007454-ra, aur62007558-ra, aur62008199-ra, aur62008324-ra, aur62009325-ra, aur62009487-ra, aur62009626-ra, aur62010054-ra,
aur62010308-ra, aur62010628-ra, aur62011751-ra, aur62011870-ra, aur62012492-ra, aur62012493-ra, aur62012494-ra, aur62013046-ra, aur62014700-ra, aur62014701-ra, aur62014702-ra, aur62015573-ra, aur62015789-ra, aur62015989-ra, aur62015992-ra, aur62017171-ra, aur62017271-ra, aur62018324-ra, aur62018693-ra, aur62019295-ra, aur62019989-ra, aur62020426-ra, aur62021197-ra, aur62021199-ra, aur62022338-ra,
aur62022709-ra, aur62022815-ra, aur62022912-ra, aur62023012-ra, aur62023063-ra, aur62023165-ra, aur62023242-ra, aur62023549-ra, aur62024713-ra, aur62024945-ra, aur62025096-ra, aur62025146-ra, aur62025185-ra, aur62025762-ra, aur62026930-ra, aur62026937-ra, aur62027278-ra, aur62028197-ra, aur62028989-ra, aur62030018-ra, aur62030471-ra, aur62030563-ra, aur62030594-ra, aur62030952-ra, aur62032801-ra,
aur62033319-ra, aur62033340-ra, aur62033728-ra, aur62034368-ra, aur62034402-ra, aur62034437-ra, aur62034976-ra, aur62035366-ra, aur62035635-ra, aur62035882-ra, aur62036035-ra, aur62036505-ra, aur62036523-ra, aur62037070-ra, aur62037317-ra, aur62038255-ra, aur62039078-ra, aur62039339-ra, aur62039601-ra, aur62039812-ra, aur62039999-ra, aur62040017-ra, aur62040305-ra, aur62041016-ra, aur62041339-ra,
aur62041580-ra, aur62041772-ra, aur62044206-ra

Subgroup 2 (54):
aur62001688-ra, aur62002401-ra, aur62002754-ra, aur62003645-ra, aur62003725-ra, aur62003726-ra, aur62004064-ra, aur62007223-ra, aur62007577-ra, aur62008307-ra, aur62008966-ra, aur62009131-ra, aur62011308-ra, aur62011313-ra, aur62012204-ra, aur62012691-ra, aur62012698-ra, aur62014349-ra, aur62014537-ra, aur62016574-ra, aur62016741-ra, aur62016749-ra, aur62017737-ra, aur62017955-ra, aur62018177-ra,
aur62018777-ra, aur62019092-ra, aur62019985-ra, aur62020094-ra, aur62020659-ra, aur62020972-ra, aur62021788-ra, aur62021960-ra, aur62021962-ra, aur62022203-ra, aur62022837-ra, aur62023790-ra, aur62026533-ra, aur62026908-ra, aur62028070-ra, aur62031911-ra, aur62032938-ra, aur62034188-ra, aur62038444-ra, aur62038445-ra, aur62038662-ra, aur62039123-ra, aur62039448-ra, aur62039866-ra, aur62042086-ra,
aur62043200-ra, aur62044138-ra, aur62044224-ra, aur62044390-ra

Subgroup 3 (39):
aur62006319-ra aur62011426-ra aur62005806-ra aur62035274-ra aur62025961-ra aur62041489-ra aur62001964-ra aur62025689-ra aur62003842-ra aur62012048-ra aur62021929-ra aur62033872-ra aur62018645-ra aur62026360-ra aur62020962-ra aur62022922-ra aur62030505-ra aur62011050-ra aur62007236-ra aur62019553-ra aur62012280-ra aur62033426-ra aur62020929-ra aur62002914-ra aur62037878-ra
aur62012726-ra aur62015190-ra aur62024316-ra aur62025449-ra aur62024357-ra aur62040913-ra aur62034016-ra aur62018457-ra aur62016634-ra aur62001307-ra aur62007349-ra aur62004822-ra aur62018764-ra aur62027330-ra

Subgroup 4 (9):
aur62004404-ra, aur62004570-ra, aur62004765-ra, aur62021113-ra, aur62022683-ra, aur62031428-ra, aur62037488-ra, aur62040530-ra, aur62042913-ra

MapMan bin: RNA biosynthesis > transcriptional regulation > MYB  transcription factor superfamily
Identifier: 15.5.2
Parent bin: RNA biosynthesis > transcriptional regulation
Child terms with annotated genes: RNA biosynthesis > transcriptional regulation > MYB  transcription factor superfamily > transcription factor (MYB) (103); RNA biosynthesis > transcriptional regulation > MYB  transcription factor superfamily > transcription factor (MYB-related) (54); RNA biosynthesis > transcriptional regulation > MYB  transcription factor superfamily > transcription factor (GARP) (39); RNA biosynthesis > transcriptional regulation > MYB  transcription factor superfamily > transcription factor (REVEILLE) (9)
